A KEGG organism pathway
Organism: Anaerolinea thermophila (Prokaryotes > Bacteria > Chloroflexota > Anaerolinea)
Projected from a reference pathway through KEGG orthologs, so not all of it need apply to this organism.

## Genes
ANT_00170: putative DNA glycosylase [K10773; EC 3.2.2.-, 4.2.99.18]
mutY (ANT_19050): A/G-specific adenine glycosylase [K03575; EC 3.2.2.31]
ANT_08510: 3-methyladenine DNA glycosylase [K03652; EC 3.2.2.21]
mutM (ANT_12620): formamidopyrimidine-DNA glycolase [K10563; EC 3.2.2.23, 4.2.99.18]
ANT_19890: uracil-DNA glycosylase [K21929; EC 3.2.2.27]
ANT_31640: uracil-DNA glycosylase [K21929; EC 3.2.2.27]
ANT_14310: putative endonuclease [K01151; EC 3.1.21.2]
polA (ANT_30340): DNA polymerase I [K02335; EC 2.7.7.7]
recJ (ANT_13120): single-stranded-DNA-specific exonuclease [K07462; EC 3.1.-.-]
recJ (ANT_28330): single-stranded-DNA-specific exonuclease [K07462; EC 3.1.-.-]
ligA (ANT_15470): DNA ligase [K01972; EC 6.5.1.2]

This pathway is Base excision repair - Anaerolinea thermophila.
KEGG pathway atm03410
Class: Genetic Information Processing > Replication and repair

Base excision repair (BER) is the predominant DNA damage repair pathway for the processing of small base lesions, derived from oxidation and alkylation damages. BER is normally defined as DNA repair initiated by lesion-specific DNA glycosylases and completed by either of the two sub-pathways: short-patch BER where only one nucleotide is replaced and long-patch BER where 2-13 nucleotides are replaced. Each sub-pathway of BER relies on the formation of protein complexes that assemble at the site of the DNA lesion and facilitate repair in a coordinated fashion. This process of complex formation appears to provide an increase in specificity and efficiency to the BER pathway, thereby facilitating the maintenance of genome integrity by preventing the accumulation of highly toxic repair intermediates.
